One subsystem of EMBL GEMs Imhoffiella purpurea AK35, a genome-scale metabolic model of Imhoffiella purpurea AK35: 9 reactions and 13 genes.
The model file names no subsystems; reactions are grouped by the subsystem or pathway that their identifiers have in BiGG, VMH, KEGG or MetaCyc, so a group may be only a fragment of its pathway.

reaction | equation | compartment | EC | gene rule | PMID
D-serine dehydrogenase | NADP+ + D-Serine <=> 2-Aminomalonate semialdehyde + H+ + NADPH | cytosol | - | WP_043754775.1 | -
L-serine dehydrogenase | NADP+ + L-Serine <=> 2-Aminomalonate semialdehyde + H+ + NADPH | cytosol | 1.1.1.276 | WP_043754775.1 | -
Glycerate kinase | ATP + (R)-Glycerate => D-Glycerate 2-phosphate + ADP + H+ | cytosol | 2.7.1.31 | WP_094300806.1 | -
Phosphoglycerate dehydrogenase | 3-Phospho-D-glycerate + NAD+ => 3-Phosphohydroxypyruvate + H+ + NADH | cytosol | 1.1.1.95 | WP_043755225.1 | -
Phosphoserine transaminase | 3-Phosphohydroxypyruvate + L-Glutamate => 2-Oxoglutarate + O-Phospho-L-serine | cytosol | 2.6.1.52 | WP_043755222.1 or WP_043757157.1 | -
Phosphoserine phosphatase (L-serine) | H2O + O-Phospho-L-serine => Phosphate + L-Serine | cytosol | 3.1.3.3 | WP_043749947.1 or WP_043752312.1 or WP_043752533.1 or WP_043755949.1 or WP_043756332.1 | -
Glycine hydroxymethyltransferase, reversible | L-Serine + 5,6,7,8-Tetrahydrofolate <=> Glycine + H2O + 5,10-Methylenetetrahydrofolate | cytosol | 2.1.2.1 | WP_043748275.1 or WP_043755472.1 | -
Glycine C-acetyltransferase | Acetyl-CoA + Glycine <=> L-2-Amino-3-oxobutanoate + CoA | cytosol | 2.3.1.37 | - | -
L-serine deaminase | L-Serine => Ammonium + Pyruvate | cytosol | 4.3.1.19 | WP_043749641.1 | -

Subsystem: Glycine and Serine Metabolism